Drug metabolism - cytochrome P450 - Acipenser ruthenus (sterlet)
KEGG pathway arut00982
Organism: Acipenser ruthenus (sterlet) (Eukaryotes > Animals > Fishes > other Actinopterygii)
Projected from a reference pathway through KEGG orthologs, so not all of it need apply to this organism.
Class: Metabolism > Xenobiotics biodegradation and metabolism

Reactions
Morphine (BAN) => Morphine-3-glucuronide. Morphine + UDP-glucuronate <=> Morphine-3-glucuronide + UDP (R08262, EC 2.4.1.17). Catalysed by glucuronosyltransferase: 117409418, 117971263, 117962598, 117407789, 117426343, 117418529, 117401674, 117401702, 117411718, 117404248, 117404458, 117404702, 117404704.
Morphine (BAN) => Morphine-6-glucuronide. Morphine + UDP-glucuronate <=> Morphine-6-glucuronide + UDP (R08263, EC 2.4.1.17). Catalysed by glucuronosyltransferase: 117409418, 117971263, 117962598, 117407789, 117426343, 117418529, 117401674, 117401702, 117411718, 117404248, 117404458, 117404702, 117404704.
Codeine (USP) => Codeine-6-glucuronide. UDP-glucuronate + Codeine <=> UDP + Codeine-6-glucuronide (R08261, EC 2.4.1.17). Catalysed by glucuronosyltransferase: 117409418, 117971263, 117962598, 117407789, 117426343, 117418529, 117401674, 117401702, 117411718, 117404248, 117404458, 117404702, 117404704.
Tamoxifen (INN) => Tamoxifen N-oxide. Tamoxifen + Oxygen + NADPH + H+ <=> Tamoxifen N-oxide + NADP+ + H2O (R08266, EC 1.14.13.8). Catalysed by dimethylaniline monooxygenase (N-oxide forming) / hypotaurine monooxygenase: 117973144, 117971261, 117408686.
Aldophosphamide => 4-Glutathionyl cyclophosphamide. Aldophosphamide + Glutathione <=> 4-Glutathionyl cyclophosphamide + H2O (R08280, EC 2.5.1.18). Catalysed by glutathione S-transferase: 117435381, 117399310, 117416825, 117425695, 117426452, 117426514, 117400949, 117427960, 117428446, 117420119, 117411442, 117402609, mgst2 (117421098), 117965953, 117413152, 117413931, 117414788, 117414988; prostaglandin-H2 D-isomerase / glutathione transferase: 117408430; glutathione S-transferase kappa 1: gstk1 (117425255); glutathione S-transferase P: 117421255, 117408499.
Aldophosphamide => Alcophosphamide. Aldophosphamide + NADH + H+ <=> Alcophosphamide + NAD+ (R08281, EC 1.1.1.1). Catalysed by S-(hydroxymethyl)glutathione dehydrogenase / alcohol dehydrogenase: 117420700, 117962758, 117972433, 117408703, 117420552, 117420553, 117420756, 117421376.
Aldophosphamide => Carboxyphosphamide. Aldophosphamide + NAD+ + H2O <=> Carboxyphosphamide + NADH + H+ (R08282, EC 1.2.1.5). Catalysed by aldehyde dehydrogenase (NAD(P)+): aldh3b1 (117410056), 117427066, 117427609.
Aldophosphamide => Carboxyphosphamide. Aldophosphamide + NADP+ + H2O <=> Carboxyphosphamide + NADPH + H+ (R08283, EC 1.2.1.5). Catalysed by aldehyde dehydrogenase (NAD(P)+): aldh3b1, 117427066, 117427609.
2-Phenyl-1,3-propanediol monocarbamate => 3-Carbamoyl-2-phenylpropionaldehyde. 2-Phenyl-1,3-propanediol monocarbamate + NAD+ <=> 3-Carbamoyl-2-phenylpropionaldehyde + NADH + H+ (R08306, EC 1.1.1.1). Catalysed by S-(hydroxymethyl)glutathione dehydrogenase / alcohol dehydrogenase: 117420700, 117962758, 117972433, 117408703, 117420552, 117420553, 117420756, 117421376.
3-Carbamoyl-2-phenylpropionaldehyde => 3-Carbamoyl-2-phenylpropionic acid. 3-Carbamoyl-2-phenylpropionaldehyde + NAD+ + H2O <=> 3-Carbamoyl-2-phenylpropionic acid + NADH + H+ (R08307, EC 1.2.1.5). Catalysed by aldehyde dehydrogenase (NAD(P)+): aldh3b1, 117427066, 117427609.
4-Hydroxy-5-phenyltetrahydro-1,3-oxazin-2-one => 5-Phenyl-1,3-oxazinane-2,4-dione. 4-Hydroxy-5-phenyltetrahydro-1,3-oxazin-2-one + NAD+ <=> 5-Phenyl-1,3-oxazinane-2,4-dione + NADH + H+ (R08310, EC 1.1.1.1). Catalysed by S-(hydroxymethyl)glutathione dehydrogenase / alcohol dehydrogenase: 117420700, 117962758, 117972433, 117408703, 117420552, 117420553, 117420756, 117421376.
Didemethylcitalopram => Citalopram aldehyde. Didemethylcitalopram + H2O + Oxygen <=> Citalopram aldehyde + Ammonia + Hydrogen peroxide (R08348, EC 1.4.3.4). Catalysed by monoamine oxidase: maoa (117407136), 117430315.
Citalopram aldehyde => Citalopram propionic acid. Citalopram aldehyde + H2O + Oxygen <=> Citalopram propionic acid + Hydrogen peroxide (R08349, EC 1.2.3.1). Catalysed by aldehyde oxidase: aox5 (117402944).
Demethylcitalopram => Citalopram aldehyde. Demethylcitalopram + Oxygen + H2O <=> Citalopram aldehyde + Methylamine + Hydrogen peroxide (R08347, EC 1.4.3.4). Catalysed by monoamine oxidase: maoa, 117430315.
Citalopram (USP/INN) => Citalopram aldehyde. Citalopram + Oxygen + H2O <=> Citalopram aldehyde + Dimethylamine + Hydrogen peroxide (R08346, EC 1.4.3.4). Catalysed by monoamine oxidase: maoa, 117430315.

Compounds on the reference map, across all species
Acrolein; Morphine; Hydroxytamoxifen; Codeine; Chloroacetaldehyde; Carbamazepine; Ifosfamide; Lidocaine; Tamoxifen; Methadone; Valproic acid; Oxcarbazepine; 10-Hydroxycarbazepine; Dihydroxycarbazepine; Carbamazepine-10,11-epoxide; Felbamate; Citalopram; 4-Hydroxycyclophosphamide; 4-Ketocyclophosphamide; Aldophosphamide; Carboxyphosphamide; Phosphoramide mustard; Cyclophosphamide; Levomethadyl acetate; 2,6-Dimethylaniline; 4-Glutathionyl cyclophosphamide; Normorphine; alpha-Hydroxytamoxifen; Tamoxifen N-oxide; N-Desmethyltamoxifen; Endoxifen; N,N-Didesmethyltamoxifen; alpha-Hydroxy-N-desmethyltamoxifen; Dechloroethylcyclophosphamide; Alcophosphamide; Nornitrogen mustard; 4-Hydroxyifosfamide; 4-Ketoifosfamide; 2-Dechloroethylifosfamide; Aldoifosfamide; Carboxyifosfamide; Alcoifosfamide; Isophosphoramide mustard; 3-Hydroxylidocaine; Monoethylglycinexylidide; Glycinexylidide; 4-Hydroxy-2,6-dimethylaniline; 2-Amino-3-methylbenzoate; 3-Hydroxymonoethylglycinexylidide; Norcodeine; Codeine-6-glucuronide; Morphine-6-glucuronide; 2-Hydroxyfelbamate; p-Hydroxyfelbamate; 2-Phenyl-1,3-propanediol monocarbamate; 3-Carbamoyl-2-phenylpropionaldehyde; 3-Carbamoyl-2-phenylpropionic acid; Atropaldehyde; 4-Hydroxy-5-phenyltetrahydro-1,3-oxazin-2-one; 5-Phenyl-1,3-oxazinane-2,4-dione; 2-Hydroxycarbamazepine; 3-Hydroxycarbamazepine; 2,3-Dihydroxycarbamazepine; 2-Hydroxyiminostilbene; 2H-Dibenz[b,f]azepin-2-one; Carbamazepine-o-quinone; Citalopram N-oxide; Demethylcitalopram; Didemethylcitalopram; Citalopram propionic acid; Citalopram aldehyde; Morphine-3-glucuronide; 2-n-Propyl-4-pentenoic acid; 4-Hydroxyvalproic acid; 5-Hydroxyvalproic acid; 3-Hydroxyvalproic acid; 3-Oxovalproic acid; 2-n-Propyl-2-pentenoic acid; 2-n-Propyl-3-pentenoic acid; 2-n-Propyl-4-oxopentanoic acid; 2-Propyl-2,4-pentadienoic acid; 2-Propylsuccinic acid; 2-Propylglutaric acid; 2-Ethylidene-1,5-dimethyl-3,3-diphenylpyrrolidine; 2-Ethyl-5-methyl-3,3-diphenyl-1-pyrroline; L-alpha-Acetyl-N-normethadol; L-alpha-Acetyl-N,N-dinormethadol
